Organism: Ciona intestinalis. Proteins placed by automatic annotation (unreviewed entries).

Member: 3-hydroxyacyl-[acyl-carrier-protein] dehydratase (EC 4.2.1.59); 3-oxoacyl-[acyl-carrier-protein] reductase (EC 1.1.1.100); beta-ketoacyl-[acyl-carrier-protein] synthase I (EC 2.3.1.41); [acyl-carrier-protein] S-malonyltransferase (EC 2.3.1.39); enoyl-[acyl-carrier-protein] reductase (NADPH, Re-specific) (EC 1.3.1.39); enoyl-[acyl-carrier-protein] reductase (EC 1.3.1.104); oleoyl-[acyl-carrier-protein] hydrolase (EC 3.1.2.14); [acyl-carrier-protein] S-acetyltransferase (EC 2.3.1.38). Genes: ENSCING00000019644.1 (H2Y3E5)
  a (3R)-hydroxyacyl-[ACP] = a (2E)-enoyl-[ACP] + H2O [RHEA:13097]
  (3R)-hydroxydecanoyl-[ACP] = (2E)-decenoyl-[ACP] + H2O [RHEA:41860]
  a (3R)-hydroxyacyl-[ACP] + NADP(+) = a 3-oxoacyl-[ACP] + NADPH + H(+) [RHEA:17397]
  a fatty acyl-[ACP] + malonyl-[ACP] + H(+) = a 3-oxoacyl-[ACP] + holo-[ACP] + CO2 [RHEA:22836]
  holo-[ACP] + malonyl-CoA = malonyl-[ACP] + CoA [RHEA:41792]
  octanoyl-[ACP] + malonyl-[ACP] + H(+) = 3-oxodecanoyl-[ACP] + holo-[ACP] + CO2 [RHEA:41852]
  dodecanoyl-[ACP] + malonyl-[ACP] + H(+) = 3-oxotetradecanoyl-[ACP] + holo-[ACP] + CO2 [RHEA:41884]
  hexanoyl-[ACP] + malonyl-[ACP] + H(+) = 3-oxooctanoyl-[ACP] + holo-[ACP] + CO2 [RHEA:41836]
  decanoyl-[ACP] + malonyl-[ACP] + H(+) = 3-oxododecanoyl-[ACP] + holo-[ACP] + CO2 [RHEA:41868]
  tetradecanoyl-[ACP] + malonyl-[ACP] + H(+) = 3-oxohexadecanoyl-[ACP] + holo-[ACP] + CO2 [RHEA:41900]
  butanoyl-[ACP] + malonyl-[ACP] + H(+) = 3-oxohexanoyl-[ACP] + holo-[ACP] + CO2 [RHEA:41820]
  a 2,3-saturated acyl-[ACP] + NADP(+) = a (2E)-enoyl-[ACP] + NADPH + H(+) [RHEA:22564]
  (3R)-hydroxyhexadecanoyl-[ACP] = (2E)-hexadecenoyl-[ACP] + H2O [RHEA:41908]
  (3R)-hydroxyoctanoyl-[ACP] = (2E)-octenoyl-[ACP] + H2O [RHEA:41844]
  (3R)-hydroxydodecanoyl-[ACP] = (2E)-dodecenoyl-[ACP] + H2O [RHEA:41876]
  3-oxohexadecanoyl-[ACP] + NADPH + H(+) = (3R)-hydroxyhexadecanoyl-[ACP] + NADP(+) [RHEA:41904]
  3-oxohexanoyl-[ACP] + NADPH + H(+) = (3R)-hydroxyhexanoyl-[ACP] + NADP(+) [RHEA:41824]
  hexadecanoyl-[ACP] + malonyl-[ACP] + H(+) = 3-oxooctadecanoyl-[ACP] + holo-[ACP] + CO2 [RHEA:41916]
  (3R)-hydroxyhexanoyl-[ACP] = (2E)-hexenoyl-[ACP] + H2O [RHEA:41828]
  3-oxodecanoyl-[ACP] + NADPH + H(+) = (3R)-hydroxydecanoyl-[ACP] + NADP(+) [RHEA:41856]
  3-oxobutanoyl-[ACP] + NADPH + H(+) = (3R)-hydroxybutanoyl-[ACP] + NADP(+) [RHEA:41804]
  (3R)-hydroxybutanoyl-[ACP] = (2E)-butenoyl-[ACP] + H2O [RHEA:41808]
  3-oxooctanoyl-[ACP] + NADPH + H(+) = (3R)-hydroxyoctanoyl-[ACP] + NADP(+) [RHEA:41840]
  (2E)-butenoyl-[ACP] + NADPH + H(+) = butanoyl-[ACP] + NADP(+) [RHEA:41812]
  (3R)-hydroxytetradecanoyl-[ACP] = (2E)-tetradecenoyl-[ACP] + H2O [RHEA:41892]
  (2E)-tetradecenoyl-[ACP] + NADPH + H(+) = tetradecanoyl-[ACP] + NADP(+) [RHEA:41896]
  (2E)-hexenoyl-[ACP] + NADPH + H(+) = hexanoyl-[ACP] + NADP(+) [RHEA:41832]
  (2E)-hexadecenoyl-[ACP] + NADPH + H(+) = hexadecanoyl-[ACP] + NADP(+) [RHEA:41912]
  (2E)-octadecenoyl-[ACP] + NADPH + H(+) = octadecanoyl-[ACP] + NADP(+) [RHEA:41928]
  (2E)-decenoyl-[ACP] + NADPH + H(+) = decanoyl-[ACP] + NADP(+) [RHEA:41864]
  (2E)-dodecenoyl-[ACP] + NADPH + H(+) = dodecanoyl-[ACP] + NADP(+) [RHEA:41880]
  (2E)-octenoyl-[ACP] + NADPH + H(+) = octanoyl-[ACP] + NADP(+) [RHEA:41848]
  (3R)-hydroxyoctadecanoyl-[ACP] = (2E)-octadecenoyl-[ACP] + H2O [RHEA:41924]
  3-oxooctadecanoyl-[ACP] + NADPH + H(+) = (3R)-hydroxyoctadecanoyl-[ACP] + NADP(+) [RHEA:41920]
  hexadecanoyl-[ACP] + H2O = hexadecanoate + holo-[ACP] + H(+) [RHEA:41932]
  holo-[ACP] + acetyl-CoA = acetyl-[ACP] + CoA [RHEA:41788]
  acetyl-[ACP] + malonyl-[ACP] + H(+) = 3-oxobutanoyl-[ACP] + holo-[ACP] + CO2 [RHEA:41800]
  3-oxotetradecanoyl-[ACP] + NADPH + H(+) = (3R)-hydroxytetradecanoyl-[ACP] + NADP(+) [RHEA:41888]
  3-oxododecanoyl-[ACP] + NADPH + H(+) = (3R)-hydroxydodecanoyl-[ACP] + NADP(+) [RHEA:41872]
  tetradecanoyl-[ACP] + H2O = tetradecanoate + holo-[ACP] + H(+) [RHEA:30123]
Member: [acyl-carrier-protein] S-malonyltransferase (EC 2.3.1.39). Genes: LOC100178149 (H2XS91)
  holo-[ACP] + malonyl-CoA = malonyl-[ACP] + CoA [RHEA:41792]
Member: very-long-chain (3R)-3-hydroxyacyl-CoA dehydratase (EC 4.2.1.134). Genes: LOC100184399 (F6U1Q3), LOC100175762 (F6UB54)
  a very-long-chain (3R)-3-hydroxyacyl-CoA = a very-long-chain (2E)-enoyl-CoA + H2O [RHEA:45812]
  (3R)-hydroxyhexadecanoyl-CoA = (2E)-hexadecenoyl-CoA + H2O [RHEA:39159]

Pathway: fatty acid biosynthesis (lipid metabolism) in Ciona intestinalis.
